Organism: Microbacterium hatanonis. Proteins placed by automatic annotation (unreviewed entries).

Sub-pathway: L-seryl-tRNA(Sec) from L-serine and tRNA(Sec)
Step 1 of 1: serine--tRNA ligase (EC 6.1.1.11). Genes: serS (FVP77_14325, A0A5C8HVE5)
  tRNA(Sec) + L-serine + ATP = L-seryl-tRNA(Sec) + AMP + diphosphate + H(+) [RHEA:42580]
  tRNA(Ser) + L-serine + ATP = L-seryl-tRNA(Ser) + AMP + diphosphate + H(+) [RHEA:12292]

Pathway: selenocysteinyl-tRNA(Sec) biosynthesis (aminoacyl-trna biosynthesis) in Microbacterium hatanonis.
